A KEGG organism pathway
Organism: Cryobacterium arcticum (Prokaryotes > Bacteria > Actinomycetota > Cryobacterium)
Derived from the reference map by orthology, which does not show that the pathway is active here.

Reactions
* 1-Hydroxymethylnaphthalene => 1-Naphthaldehyde. 1-Hydroxymethylnaphthalene + NAD+ <=> 1-Naphthaldehyde + NADH + H+ (R06917, EC 1.1.1.1). Catalysed by acetaldehyde dehydrogenase / alcohol dehydrogenase: PA27867_0904; alcohol dehydrogenase, propanol-preferring: PA27867_0117, PA27867_3424.
* (2-Naphthyl)methanol => 2-Naphthaldehyde. (2-Naphthyl)methanol + NAD+ <=> 2-Naphthaldehyde + NADH + H+ (R06927, EC 1.1.1.1). Catalysed by acetaldehyde dehydrogenase / alcohol dehydrogenase: PA27867_0904; alcohol dehydrogenase, propanol-preferring: PA27867_0117, PA27867_3424.

Name of this pathway: Naphthalene degradation - Cryobacterium arcticum
KEGG pathway cart00626
Class: Metabolism > Xenobiotics biodegradation and metabolism
